Porphyrin metabolism - Gluconobacter thailandicus
KEGG pathway gti00860
Organism: Gluconobacter thailandicus (Prokaryotes > Bacteria > Alphaproteobacteria > Gluconobacter)
Projected from a reference pathway through KEGG orthologs, so not all of it need apply to this organism.
Class: Metabolism > Metabolism of cofactors and vitamins

Porphyrins are a group of chemical compounds with the backbone ring structure consisting of four linked pyrrole units. Metal complexes of porphyrins, as well as those of corrinoids with the one-carbon shorter ring structure, play important biological roles. They include iron-containing heme, magnesium-containing chlorophyll, nickel-containing coenzyme F430 and cobalt-containing cobamide (such as vitamin B12 coenzyme) as shown in this map.

Cobalamin biosynthesis, cobyrinate a,c-diamide => cobalamin (module M00122, complete in this genome):
Step 1: Cob(II)yrinate a,c diamide => Adenosyl cobyrinate a,c diamide. 2 ATP + 2 Cob(II)yrinate a,c diamide + [Reduced NADPH---hemoprotein reductase] <=> 2 Triphosphate + 2 Adenosyl cobyrinate a,c diamide + [Oxidized NADPH---hemoprotein reductase] (R12184, EC 2.5.1.17). Catalysed by cob(I)alamin adenosyltransferase: FXF46_00325; cob(I)alamin adenosyltransferase: cobO (FXF46_13035).
Step 2: Adenosyl cobyrinate a,c diamide => Adenosyl cobyrinate hexaamide. Adenosyl cobyrinate a,c diamide + 4 L-Glutamine + 4 ATP + 4 H2O <=> Adenosyl cobyrinate hexaamide + 4 L-Glutamate + 4 Orthophosphate + 4 ADP (R05225, EC 6.3.5.10). Catalysed by adenosylcobyric acid synthase: FXF46_13040.
Step 3: Adenosyl cobyrinate hexaamide => Adenosyl cobinamide. ATP + Adenosyl cobyrinate hexaamide + (R)-1-Aminopropan-2-ol <=> ADP + Orthophosphate + Adenosyl cobinamide (R07302, EC 6.3.1.10). Catalysed by cobalamin biosynthesis protein CobC: FXF46_13050; adenosylcobinamide-phosphate synthase: cobD (FXF46_13045).
Step 4: Adenosyl cobinamide => Adenosyl cobinamide phosphate. Adenosyl cobinamide + ATP <=> Adenosyl cobinamide phosphate + ADP (R05221, EC 2.7.1.156). Catalysed by adenosylcobinamide kinase / adenosylcobinamide-phosphate guanylyltransferase: cobU (FXF46_12965). Alternatively: Adenosyl cobinamide + GTP <=> Adenosyl cobinamide phosphate + GDP (R06558, EC 2.7.1.156). Catalysed by adenosylcobinamide kinase / adenosylcobinamide-phosphate guanylyltransferase: cobU.
- Alternative to steps 3-4: Adenosyl cobyrinate hexaamide => Adenosyl cobinamide phosphate. Adenosyl cobyrinate hexaamide + D-1-Aminopropan-2-ol O-phosphate + ATP <=> Adenosyl cobinamide phosphate + ADP + Orthophosphate (R06529, EC 6.3.1.10). Catalysed by cobalamin biosynthesis protein CobC: FXF46_13050; adenosylcobinamide-phosphate synthase: cobD.
Step 5: Adenosyl cobinamide phosphate => Adenosine-GDP-cobinamide. Adenosyl cobinamide phosphate + GTP <=> Adenosine-GDP-cobinamide + Diphosphate (R05222, EC 2.7.7.62). Catalysed by adenosylcobinamide kinase / adenosylcobinamide-phosphate guanylyltransferase: cobU.
Step 6: New starting compound: Dimethylbenzimidazole => N1-(5-Phospho-alpha-D-ribosyl)-5,6-dimethylbenzimidazole. Nicotinate D-ribonucleotide + Dimethylbenzimidazole <=> Nicotinate + N1-(5-Phospho-alpha-D-ribosyl)-5,6-dimethylbenzimidazole + H+ (R04148, EC 2.4.2.21). Catalysed by nicotinate-nucleotide--dimethylbenzimidazole phosphoribosyltransferase: cobT (FXF46_12960).
Step 7: N1-(5-Phospho-alpha-D-ribosyl)-5,6-dimethylbenzimidazole => alpha-Ribazole. N1-(5-Phospho-alpha-D-ribosyl)-5,6-dimethylbenzimidazole + H2O <=> alpha-Ribazole + Orthophosphate (R04594, EC 3.1.3.73). Catalysed by alpha-ribazole phosphatase: FXF46_05645, FXF46_12935.
Step 8: Adenosine-GDP-cobinamide + alpha-Ribazole => Cobamide coenzyme. Cobamide coenzyme + GMP <=> Adenosine-GDP-cobinamide + alpha-Ribazole (R05223, EC 2.7.8.26). Catalysed by adenosylcobinamide-GDP ribazoletransferase: cobS (FXF46_12955).

Cobalamin biosynthesis, anaerobic, uroporphyrinogen III => sirohydrochlorin => cobyrinate a,c-diamide (module M00924, partly present):
Step 1: Uroporphyrinogen III => Precorrin 2. 2 S-Adenosyl-L-methionine + Uroporphyrinogen III <=> 2 S-Adenosyl-L-homocysteine + Precorrin 2 (R03194, EC 2.1.1.107). Catalysed by uroporphyrin-III C-methyltransferase / precorrin-2 dehydrogenase / sirohydrochlorin ferrochelatase: cobA (FXF46_10865).
Step 2: Precorrin 2 => Sirohydrochlorin. Precorrin 2 + NAD+ <=> Sirohydrochlorin + NADH + H+ (R03947, EC 1.3.1.76). Catalysed by uroporphyrin-III C-methyltransferase / precorrin-2 dehydrogenase / sirohydrochlorin ferrochelatase: cobA.
Step 3: Sirohydrochlorin => Cobalt-sirohydrochlorin. Reaction R05807. No gene is listed for this step.
Step 4: Cobalt-sirohydrochlorin => Cobalt-factor III. Cobalt-sirohydrochlorin + S-Adenosyl-L-methionine <=> Cobalt-factor III + S-Adenosyl-L-homocysteine (R05808, EC 2.1.1.151). Catalysed by precorrin-2/cobalt-factor-2 C20-methyltransferase: FXF46_12995.
Step 5: Cobalt-factor III => Cobalt-precorrin 4. S-Adenosyl-L-methionine + Cobalt-factor III + Reduced acceptor <=> S-Adenosyl-L-homocysteine + Cobalt-precorrin 4 + Acceptor (R11580, EC 2.1.1.272). Catalysed by precorrin-3B C17-methyltransferase / cobalt-factor III methyltransferase: cobJ (FXF46_13000).
Step 6: Cobalt-precorrin 4 => Cobalt-precorrin 5A. Cobalt-precorrin 4 + S-Adenosyl-L-methionine <=> Cobalt-precorrin 5A + S-Adenosyl-L-homocysteine (R05810, EC 2.1.1.271). Catalysed by precorrin-4/cobalt-precorrin-4 C11-methyltransferase: cobM (FXF46_13020).
Step 7: Cobalt-precorrin 5A => Cobalt-precorrin 5B. Cobalt-precorrin 5A + H2O <=> Cobalt-precorrin 5B + Acetaldehyde (R07772, EC 3.7.1.12). Catalysed by cobalt-precorrin 5A hydrolase: FXF46_13015.
Step 8: Cobalt-precorrin 5B => Cobalt-precorrin 6. Cobalt-precorrin 5B + S-Adenosyl-L-methionine <=> Cobalt-precorrin 6 + S-Adenosyl-L-homocysteine (R07773, EC 2.1.1.195). Catalysed by cobalt-precorrin-5B (C1)-methyltransferase: FXF46_13025.
Step 9: Cobalt-precorrin 6 => Cobalt-dihydro-precorrin 6. Cobalt-precorrin 6 + NADH + H+ <=> Cobalt-dihydro-precorrin 6 + NAD+ (R05812, EC 1.3.1.106). Catalysed by precorrin-6A/cobalt-precorrin-6A reductase: FXF46_13005.
Step 10: Cobalt-dihydro-precorrin 6 => Cobalt-precorrin 7. Cobalt-dihydro-precorrin 6 + S-Adenosyl-L-methionine <=> Cobalt-precorrin 7 + S-Adenosyl-L-homocysteine + CO2 (R07774, EC 2.1.1.196). Catalysed by precorrin-6B C5,15-methyltransferase / cobalt-precorrin-6B C5,C15-methyltransferase: cbiE (FXF46_13010).
Step 11: Cobalt-precorrin 7 => Cobalt-precorrin 8. Cobalt-precorrin 7 + S-Adenosyl-L-methionine <=> Cobalt-precorrin 8 + S-Adenosyl-L-homocysteine (R07775, EC 2.1.1.289). Catalysed by precorrin-6B C5,15-methyltransferase / cobalt-precorrin-6B C5,C15-methyltransferase: cbiE.
Step 12: Cobalt-precorrin 8 <=> Cobyrinate (R05814, EC 5.4.99.60). Catalysed by precorrin-8X/cobalt-precorrin-8 methylmutase: FXF46_12990.
Step 13: Cobyrinate => Cob(II)yrinate a,c diamide. Cobyrinate + 2 L-Glutamine + 2 ATP + 2 H2O <=> Cob(II)yrinate a,c diamide + 2 L-Glutamate + 2 ADP + 2 Orthophosphate (R05815, EC 6.3.5.11). Catalysed by cobyrinic acid a,c-diamide synthase: FXF46_13030.

Cobalamin biosynthesis, aerobic, uroporphyrinogen III => precorrin 2 => cobyrinate a,c-diamide (module M00925, partly present):
Step 1: Uroporphyrinogen III => Precorrin 2. Reaction R03194 (cobA), as in step 1 of module M00924.
Step 2: Precorrin 2 => Precorrin 3A. S-Adenosyl-L-methionine + Precorrin 2 <=> S-Adenosyl-L-homocysteine + Precorrin 3A + H+ (R03948, EC 2.1.1.130). Catalysed by precorrin-2/cobalt-factor-2 C20-methyltransferase: FXF46_12995.
Step 3: Precorrin 3A => Precorrin 3B. Precorrin 3A + Oxygen + NADH + H+ <=> Precorrin 3B + NAD+ + H2O (R05217, EC 1.14.13.83). Catalysed by precorrin-3B synthase: cobG (FXF46_12985).
Step 4: Precorrin 3B => Precorrin 4. S-Adenosyl-L-methionine + Precorrin 3B <=> S-Adenosyl-L-homocysteine + Precorrin 4 (R05180, EC 2.1.1.131). Catalysed by precorrin-3B C17-methyltransferase / cobalt-factor III methyltransferase: cobJ.
Step 5: Precorrin 4 => Precorrin 5. S-Adenosyl-L-methionine + Precorrin 4 <=> S-Adenosyl-L-homocysteine + Precorrin 5 (R05181, EC 2.1.1.133). Catalysed by precorrin-4/cobalt-precorrin-4 C11-methyltransferase: cobM.
Step 6: Precorrin 5 => Precorrin 6X. Reaction R05219. No gene is listed for this step.
Step 7: Precorrin 6X => Precorrin 6Y. Precorrin 6Y + NADP+ <=> Precorrin 6X + NADPH + H+ (R05150, EC 1.3.1.54). Catalysed by precorrin-6A/cobalt-precorrin-6A reductase: FXF46_13005.
Step 8: Precorrin 6Y => Precorrin 8X. 2 S-Adenosyl-L-methionine + Precorrin 6Y <=> 2 S-Adenosyl-L-homocysteine + Precorrin 8X + CO2 (R05149, EC 2.1.1.132). Catalysed by precorrin-6B C5,15-methyltransferase / cobalt-precorrin-6B C5,C15-methyltransferase: cbiE.
Step 9: Precorrin 8X <=> Hydrogenobyrinate (R05177, EC 5.4.99.61). Catalysed by precorrin-8X/cobalt-precorrin-8 methylmutase: FXF46_12990.
Step 10: Hydrogenobyrinate => Hydrogenobyrinate a,c diamide. Hydrogenobyrinate + 2 L-Glutamine + 2 ATP + 2 H2O <=> Hydrogenobyrinate a,c diamide + 2 Orthophosphate + 2 L-Glutamate + 2 ADP (R05224, EC 6.3.5.9). Catalysed by cobyrinic acid a,c-diamide synthase: FXF46_13030.
Step 11: Hydrogenobyrinate a,c diamide => Cob(II)yrinate a,c diamide. Hydrogenobyrinate a,c diamide + Cobalt ion + ATP + H2O <=> Cob(II)yrinate a,c diamide + Orthophosphate + ADP + H+ (R05227, EC 6.6.1.2). Catalysed by cobaltochelatase CobN: cobN (FXF46_12980); cobaltochelatase CobS: cobS (FXF46_15195); cobaltochelatase CobT: FXF46_15200.

Heme biosynthesis, plants and bacteria, glutamate => heme (module M00121, partly present):
Step 1: L-Glutamate => L-Glutamyl-tRNA(Glu). tRNA(Glu) + L-Glutamate + ATP <=> L-Glutamyl-tRNA(Glu) + Diphosphate + AMP (R05578, EC 6.1.1.17). Catalysed by glutamyl-tRNA synthetase: FXF46_06715, FXF46_09010.
Step 2: L-Glutamyl-tRNA(Glu) => (S)-4-Amino-5-oxopentanoate. Reaction R04109. No gene is listed for this step.
Step 3: (S)-4-Amino-5-oxopentanoate => 5-Aminolevulinate. Reaction R02272. No gene is listed for this step.
Step 4: 5-Aminolevulinate => Porphobilinogen. 2 5-Aminolevulinate <=> Porphobilinogen + 2 H2O (R00036, EC 4.2.1.24). Catalysed by porphobilinogen synthase: hemB (FXF46_14080).
Step 5: Porphobilinogen => Hydroxymethylbilane. 4 Porphobilinogen + H2O <=> Hydroxymethylbilane + 4 Ammonia (R00084, EC 2.5.1.61). Catalysed by hydroxymethylbilane synthase: hemC (FXF46_09945).
Step 6: Hydroxymethylbilane => Uroporphyrinogen III. Hydroxymethylbilane <=> Uroporphyrinogen III + H2O (R03165, EC 4.2.1.75). Catalysed by uroporphyrinogen-III synthase: FXF46_09950.
Step 7: Uroporphyrinogen III => Coproporphyrinogen III. Uroporphyrinogen III <=> Coproporphyrinogen III + 4 CO2 (R03197, EC 4.1.1.37). Catalysed by uroporphyrinogen decarboxylase: FXF46_05550.
Step 8: Coproporphyrinogen III => Protoporphyrinogen IX. Coproporphyrinogen III + Oxygen <=> Protoporphyrinogen IX + 2 CO2 + 2 H2O (R03220, EC 1.3.3.3). Catalysed by coproporphyrinogen III oxidase: hemF (FXF46_10035).
Step 9: Protoporphyrinogen IX => Protoporphyrin. Protoporphyrinogen IX + 3 Acceptor <=> Protoporphyrin + 3 Reduced acceptor (R12605, EC 1.3.99.-). Catalysed by protoporphyrinogen IX oxidase: hemJ (FXF46_05540).
Step 10: Protoporphyrin => Heme. Protoporphyrin + Fe2+ <=> Heme + 2 H+ (R00310, EC 4.98.1.1). Catalysed by protoporphyrin/coproporphyrin ferrochelatase: FXF46_04770.

Further reactions:
- Coproporphyrin III => Fe-coproporphyrin III. Fe-coproporphyrin III + 2 H+ <=> Coproporphyrin III + Fe2+ (R11329, EC 4.99.1.9). Catalysed by protoporphyrin/coproporphyrin ferrochelatase: FXF46_04770.
- Glycine => 5-Aminolevulinate. Succinyl-CoA + Glycine <=> 5-Aminolevulinate + CoA + CO2 (R00830, EC 2.3.1.37). Catalysed by 5-aminolevulinate synthase: hemA (FXF46_08540).
- Sirohydrochlorin => Siroheme. Siroheme + 2 H+ <=> Fe2+ + Sirohydrochlorin (R02864, EC 4.99.1.4). Catalysed by uroporphyrin-III C-methyltransferase / precorrin-2 dehydrogenase / sirohydrochlorin ferrochelatase: cobA.
- Cob(I)yrinate a,c diamide => Adenosyl cobyrinate a,c diamide. Cob(I)yrinate a,c diamide + ATP <=> Adenosyl cobyrinate a,c diamide + Triphosphate (R05220, EC 2.5.1.17). Catalysed by cob(I)alamin adenosyltransferase: FXF46_00325; cob(I)alamin adenosyltransferase: cobO.
- Uroporphyrinogen I => Coproporphyrinogen I. Uroporphyrinogen I <=> Coproporphyrinogen I + 4 CO2 (R04972, EC 4.1.1.37). Catalysed by uroporphyrinogen decarboxylase: FXF46_05550.
- Fe2+ => Fe3+. Oxygen + 4 Fe2+ + 4 H+ <=> 4 Fe3+ + 2 H2O (R00078, EC 1.16.3.1). Catalysed by bacterioferritin: bfr (FXF46_06290).
- Heme => Heme O. Heme + H2O + trans,trans-Farnesyl diphosphate <=> Heme O + Diphosphate (R07411, EC 2.5.1.141). Catalysed by heme o synthase: FXF46_09850.
- Heme => Biliverdin-IX-delta + Fe2+. Heme + 3 Reduced acceptor + 3 Oxygen <=> Biliverdin-IX-delta + CO + Fe2+ + 3 Acceptor + 3 H2O (R11816, EC 1.14.99.58). Catalysed by heme oxygenase (biliverdin-IX-beta and delta-forming): FXF46_10960.
- Heme => Biliverdin-IX-beta + Fe2+. Heme + 3 Reduced acceptor + 3 Oxygen <=> Biliverdin-IX-beta + CO + Fe2+ + 3 Acceptor + 3 H2O (R11817, EC 1.14.99.58). Catalysed by heme oxygenase (biliverdin-IX-beta and delta-forming): FXF46_10960.
- Cob(I)alamin => Cobamide coenzyme. ATP + Cob(I)alamin <=> Triphosphate + Cobamide coenzyme (R01492, EC 2.5.1.17). Catalysed by cob(I)alamin adenosyltransferase: FXF46_00325; cob(I)alamin adenosyltransferase: cobO.
- Cobinamide => Adenosyl cobinamide. ATP + Cobinamide <=> Triphosphate + Adenosyl cobinamide (R07268, EC 2.5.1.17). Catalysed by cob(I)alamin adenosyltransferase: FXF46_00325; cob(I)alamin adenosyltransferase: cobO.

Modules complete in this genome:
- Cobalamin biosynthesis, cobyrinate a,c-diamide => cobalamin (M00122)
